Organism: Olea europaea
Source: MapMan bin assignment (PLAZA 5.0)

Genes assigned to this bin (33):
Oeu024710.1, Oeu008121.1, Oeu061819.1, Oeu023209.1, Oeu036084.1, Oeu012158.1, Oeu059804.1, Oeu056522.1, Oeu017785.2, Oeu046410.1, Oeu023443.1, Oeu061522.1, Oeu033771.1, Oeu059138.1, Oeu016902.2, Oeu022471.1, Oeu017996.1, Oeu030845.1, Oeu028786.1, Oeu000751.1, Oeu015250.1, Oeu010203.1, Oeu009895.2, Oeu058639.4, Oeu014167.2,
Oeu059137.1, Oeu035499.1, Oeu023928.1, Oeu052081.1, Oeu000134.1, Oeu061974.1, Oeu003555.1, Oeu059875.1

MapMan bin: Protein modification > phosphorylation > TKL protein kinase superfamily > protein kinase (LRR-XI)
Identifier: 18.4.1.11
Parent bin: Protein modification > phosphorylation > TKL protein kinase superfamily
